Phenylalanine metabolism - Geosporobacter ferrireducens
KEGG pathway gfe00360
Organism: Geosporobacter ferrireducens (Prokaryotes > Bacteria > Clostridia > Geosporobacter)
Genes are placed on KEGG's reference pathway by orthology. The organism may not use every step.
Class: Metabolism > Amino acid metabolism

## Reactions
* 2-Hydroxy-6-ketononatrienedioate => 2-Hydroxy-2,4-pentadienoate. 2-Hydroxy-6-ketononatrienedioate + H2O <=> 2-Hydroxy-2,4-pentadienoate + Fumarate (R06789, EC 3.7.1.14). Catalysed by 2-hydroxy-6-oxonona-2,4-dienedioate hydrolase: Gferi_14045.
* 2-Hydroxy-2,4-pentadienoate => 4-Hydroxy-2-oxopentanoate. 2-Hydroxy-2,4-pentadienoate + H2O <=> 4-Hydroxy-2-oxopentanoate (R02601, EC 4.2.1.80). Catalysed by 2-keto-4-pentenoate hydratase: Gferi_17965.
* 4-Hydroxy-2-oxopentanoate => Acetaldehyde. Acetaldehyde + Pyruvate <=> 4-Hydroxy-2-oxopentanoate (R00750, EC 4.1.3.39). Catalysed by 4-hydroxy 2-oxovalerate aldolase: Gferi_17975.
* Acetaldehyde <=> Acetyl-CoA. Acetaldehyde + CoA + NAD+ <=> Acetyl-CoA + NADH + H+ (R00228, EC 1.2.1.10). Catalysed by acetaldehyde dehydrogenase: Gferi_17970.
* (3S)-3-Hydroxyadipyl-CoA => 3-Oxoadipyl-CoA. (3S)-3-Hydroxyadipyl-CoA + NAD+ <=> 3-Oxoadipyl-CoA + NADH + H+ (R06941, EC 1.1.1.157). Catalysed by 3-hydroxybutyryl-CoA dehydrogenase: Gferi_09725, Gferi_16690.
* 2-Hydroxy-6-oxonona-2,4-diene-1,9-dioate => Succinate + 2-Hydroxy-2,4-pentadienoate. 2-Hydroxy-2,4-pentadienoate + Succinate <=> 2-Hydroxy-6-oxonona-2,4-diene-1,9-dioate + H2O (R02603, EC 3.7.1.14). Catalysed by 2-hydroxy-6-oxonona-2,4-dienedioate hydrolase: Gferi_14045.
* Phenylpyruvate <=> L-Phenylalanine. L-Phenylalanine + 2-Oxoglutarate <=> Phenylpyruvate + L-Glutamate (R00694, EC 2.6.1.1, 2.6.1.9). Catalysed by aspartate aminotransferase: Gferi_00605, Gferi_14120, Gferi_18525, Gferi_27285; histidinol-phosphate aminotransferase: Gferi_16590, Gferi_25825.

## Compounds on the reference map, across all species
Pyruvate; Acetyl-CoA; Succinate; L-Phenylalanine; L-Tyrosine; Acetaldehyde; Succinyl-CoA; Fumarate; Phenylpyruvate; trans-Cinnamate; Benzoyl-CoA; Phenylacetyl-CoA; 2-Hydroxy-2,4-pentadienoate; Phenylacetaldehyde; 4-Hydroxyphenylacetate; 3-(2-Hydroxyphenyl)propanoate; trans-2-Hydroxycinnamate; alpha-Oxo-benzeneacetic acid; 3-Oxoadipyl-CoA; D-Phenylalanine; 2-Phenylacetamide; 2-Hydroxy-3-phenylpropenoate; N-Acetyl-L-phenylalanine; 4-Hydroxy-2-oxopentanoate; 3-(2,3-Dihydroxyphenyl)propanoate; Phenylacetylglutamine; 2-Hydroxy-6-oxonona-2,4-diene-1,9-dioate; Phenethylamine; 3-Hydroxyphenylacetate; Phenylacetylglycine; Phenyllactate; Phenylpropanoate; 2-Hydroxyphenylacetate; Phenylethyl alcohol; 2,6-Dihydroxyphenylacetate; Phenylacetic acid; 3-(3-Hydroxyphenyl)propanoic acid; cis-3-(Carboxy-ethyl)-3,5-cyclo-hexadiene-1,2-diol; trans-3-Hydroxycinnamate; cis-3-(3-Carboxyethenyl)-3,5-cyclohexadiene-1,2-diol; trans-2,3-Dihydroxycinnamate; 2-Hydroxy-6-ketononatrienedioate; 5-Carboxy-2-pentenoyl-CoA; (3S)-3-Hydroxyadipyl-CoA; Phenylglyoxylyl-CoA; 3-Oxo-5,6-dehydrosuberyl-CoA; 3-Oxo-5,6-dehydrosuberyl-CoA semialdehyde; 2-Oxepin-2(3H)-ylideneacetyl-CoA; 2-(1,2-Epoxy-1,2-dihydrophenyl)acetyl-CoA

## Related pathways
* Glycolysis / Gluconeogenesis; Citrate cycle (TCA cycle); Tyrosine metabolism; Benzoate degradation; Phenylalanine, tyrosine and tryptophan biosynthesis
